One subsystem of Gut microbiome atlas model msp_0998, a genome-scale metabolic model of unclassified Candidatus Gastranaerophilales (metagenomic species pangenome msp_0998): 4 reactions.
The model file names no subsystems; reactions are grouped by the subsystem or pathway that their identifiers have in BiGG, VMH, KEGG or MetaCyc, so a group may be only a fragment of its pathway.

- 2-Oxoglutarate + L-Leucine <-> L-Glutamate + 4MOP in the cytosol. L-Leucine:2-oxoglutarate aminotransferase (EC 2.6.1.42, 2.6.1.6, 2.6.1.67), no gene assigned.
- 2-Oxoglutarate + L-Valine <-> L-Glutamate + 3-Methyl-2-oxobutanoate in the cytosol. L-Valine:2-oxoglutarate aminotransferase (EC 2.6.1.42, 2.6.1.6), no gene assigned.
- 2-Oxoglutarate + L-Isoleucine <-> L-Glutamate + 3MOP in the cytosol. L-Isoleucine:2-oxoglutarate aminotransferase (EC 2.6.1.42), no gene assigned.
- H2O + NAD + 3-Oxo-2-methylpropanoate -> NADH + 2 H+ + Methylmalonate in the cytosol. (S)-Methylmalonate semialdehyde:NAD+ oxidoreductase (EC 1.2.1.3), no gene assigned.

Subsystem: Valine, leucine and isoleucine degradation